Organism: Faecalibaculum rodentium ALO17, genome GCF_001564455.1 (Erysipelotrichia); 6 of 16 orthologous groups of one pathway present.

- GltA, Citrate synthase (COG0372; EC 2.3.3.16): aalo17_RS07625 (WP_067557739.1, 427 aa)
- AcnA, Aconitase A (COG1048; EC 4.2.1.3): aalo17_RS07620 (WP_067557736.1, 641 aa)
- Icd, Isocitrate dehydrogenase (COG0538; EC 1.1.1.42): aalo17_RS07630 (WP_067557742.1, 402 aa)
- LeuB, Isocitrate dehydrogenase (COG0473; EC 1.1.1.42): aalo17_RS10125 (WP_067559005.1, 354 aa)
- FumC, Fumarase hydratase, class II (COG0114; EC 4.2.1.2): aalo17_RS03800 (WP_067555791.1, 456 aa)
- Mdh, Malate dehydrogenase (COG0039; EC 1.1.1.37): aalo17_RS07665 (WP_067557766.1, 321 aa), aalo17_RS09855 (WP_067558889.1, 317 aa)
Not found in this genome: AcnB (COG1049), IcdM (COG2838), SucA (COG0567), SucD (COG0074), SucC (COG0045), SdhA (COG1053), SdhB/FrdB (COG0479), TtdA (COG1951), FumA (COG1838), AllD (COG2055)

Pathway or system: TCA cycle.
